Phenylalanine metabolism in Lactobacillus delbrueckii subsp lactis DSM 20072
Subsystem of AGORA2 Lactobacillus delbrueckii subsp lactis DSM 20072, a genome-scale metabolic model of Lactobacillus delbrueckii subsp lactis DSM 20072, version 2.01. It holds 11 reactions and 5 genes.
Reactions are grouped by the subsystem they have in other AGORA2 strains.

- D-Erythrose 4-phosphate + Water + Phosphoenolpyruvate → 2-Dehydro-3-deoxy-D-arabino-heptonate 7-phosphate + hydrogenphosphate in the cytoplasm. 3-deoxy-D-arabino-heptulosonate 7-phosphate synthetase (EC 4.1.2.15), no gene assigned. MetaNetX MNXR1486.
- 2-Dehydro-3-deoxy-D-arabino-heptonate 7-phosphate → 3-Dehydroquinate + hydrogenphosphate in the cytoplasm. 3-dehydroquinate synthase (EC 4.2.3.4), no gene assigned. MetaNetX MNXR1594.
- 3-Dehydroquinate → 3-Dehydroshikimate + Water in the cytoplasm. 3-dehydroquinate dehydratase, irreversible (EC 4.2.1.10), no gene assigned. MetaNetX MNXR55233.
- 3-Dehydroshikimate + proton + Nicotinamide adenine dinucleotide phosphate - reduced ⇌ Nicotinamide adenine dinucleotide phosphate + Shikimate in the cytoplasm. shikimate dehydrogenase (EC 1.1.1.25), encoded by HMPREF5505_RS04845 or HMPREF5505_RS04815 or HMPREF5505_RS04825. MetaNetX MNXR55917.
- Nicotinamide adenine dinucleotide + Shikimate ⇌ 3-Dehydroshikimate + proton + Nicotinamide adenine dinucleotide - reduced in the cytoplasm. shikimate:NAD+ 3-oxidoreductase, encoded by HMPREF5505_RS04815 or HMPREF5505_RS04845 or HMPREF5505_RS04825.
- ATP + Shikimate → ADP + proton + Shikimate 5-phosphate in the cytoplasm. shikimate kinase (EC 2.7.1.71), no gene assigned. MetaNetX MNXR4842.
- Phosphoenolpyruvate + Shikimate 5-phosphate ⇌ 5-O-(1-Carboxyvinyl)-3-phosphoshikimate + hydrogenphosphate in the cytoplasm. 3-phosphoshikimate 1-carboxyvinyltransferase (EC 2.5.1.19), encoded by HMPREF5505_RS02285. MetaNetX MNXR4464.
- 5-O-(1-Carboxyvinyl)-3-phosphoshikimate → chorismate + hydrogenphosphate in the cytoplasm. chorismate synthase (EC 4.2.3.5), no gene assigned. MetaNetX MNXR1160.
- Nicotinamide adenine dinucleotide phosphate + Quinate ⇌ 3-Dehydroquinate + proton + Nicotinamide adenine dinucleotide phosphate - reduced in the cytoplasm. L-quinate:NADP+ 3-oxidoreductase, encoded by HMPREF5505_RS04815 or HMPREF5505_RS04845 or HMPREF5505_RS04825.
- Nicotinamide adenine dinucleotide + Quinate ⇌ 3-Dehydroquinate + proton + Nicotinamide adenine dinucleotide - reduced in the cytoplasm. Quinate:NAD+ 5-oxidoreductase, encoded by HMPREF5505_RS04825 or HMPREF5505_RS04815 or HMPREF5505_RS04845.
- 2-Oxoglutarate + L-phenylalanine ⇌ L-glutamate + keto-phenylpyruvate in the cytoplasm. Phenylalanine Transaminase (EC 2.6.1.1, 2.6.1.42, 2.6.1.5, 2.6.1.57, 2.6.1.58, 2.6.1.9), encoded by HMPREF5505_RS07145. Rhea 25155; KEGG R00694; MetaNetX MNXR102631.